Menaquinone biosynthesis in Neisseria elongata subsp. glycolytica ATCC 29315

Class: Quinol/quinone metabolism. Proteins placed by automatic annotation (unreviewed entries).

Sub-pathway: menaquinol from 1,4-dihydroxy-2-naphthoate
Step 2 of 2: demethylmenaquinone methyltransferase (EC 2.1.1.163); 2-methoxy-6-polyprenyl-1,4-benzoquinol methylase (EC 2.1.1.201). Genes: ubiE (NELON_07125, D4DQ03)
  a 2-demethylmenaquinol + S-adenosyl-L-methionine = a menaquinol + S-adenosyl-L-homocysteine + H(+) [RHEA:42640]
  a 2-methoxy-6-(all-trans-polyprenyl)benzene-1,4-diol + S-adenosyl-L-methionine = a 5-methoxy-2-methyl-3-(all-trans-polyprenyl)benzene-1,4-diol + S-adenosyl-L-homocysteine + H(+) [RHEA:28286]
